MapMan bin: RNA biosynthesis > transcriptional regulation > AP2/ERF  transcription factor superfamily > transcription factor (DREB)
Species: Solanum lycopersicum
Database: MapMan bin assignment (MapMan store resource 539)
Identifier: 15.5.7.2
Parent bin: RNA biosynthesis > transcriptional regulation > AP2/ERF  transcription factor superfamily

Genes assigned to this bin (42):
- CBF1 (C-repeat-binding factor-1)
- DREB1 (dehydration responsive element binding protein 1)
- DREB2 (dehydration responsive element binding protein)
- DREB3 (dehydration-responsive element binding protein 3)
- ERF-H13 (ethylene response factor H.13)
- ERF-H5 (ethylene-responsive transcription factor 4)
- ERF-H6 (ethylene response factor H.6)
- ERF-H7 (ethylene response factor H.7)
- ERF-H8 (ethylene response factor H.8)
- ERF-H9 (ethylene response factor H.9)
- LOC101245414 (ethylene-responsive transcription factor ERF024)
- LOC101246344 (dehydration-responsive element-binding protein 2D-like)
- LOC101246474 (ethylene-responsive transcription factor ERF062)
- LOC101246953 (dehydration-responsive element-binding protein 1F-like)
- LOC101253257 (ethylene-responsive transcription factor ERF017)
- LOC101256347 (ethylene-responsive transcription factor ERF022-like)
- LOC101257505 (ethylene-responsive transcription factor ERF020-like)
- LOC101258880 (ethylene-responsive transcription factor ERF061)
- LOC101262848 (ethylene-responsive transcription factor ERF024-like)
- LOC101263186 (dehydration-responsive element-binding protein 1A)
- LOC101264838 (ethylene-responsive transcription factor ERF054)
- LOC101266387 (ethylene-responsive transcription factor ERF021)
- LOC101268109 (ethylene-responsive transcription factor ERF025-like)
- LOC101268444 (uncharacterized LOC101268444)
- LOC101268766 (ethylene-responsive transcription factor ERF016-like)
- LOC104648613 (dehydration-responsive element-binding protein 1E-like)
- LOC109119806 (dehydration-responsive element-binding protein 1A)
- Solyc01g090560
- Solyc02g093130
- Solyc03g095973
- Solyc03g095977
- Solyc04g050750
- Solyc04g054910
- Solyc04g078640
- Solyc05g052410
- Solyc08g078410
- Solyc08g078420
- Solyc08g082210
- Solyc10g076370
- Solyc10g080310
- Solyc12g044390
- Solyc12g056980
